1-deoxy-D-xylulose 5-phosphate biosynthesis in Nocardioides zeae

Class: Metabolic intermediate biosynthesis. Proteins placed by automatic annotation (unreviewed entries).

Sub-pathway: 1-deoxy-D-xylulose 5-phosphate from D-glyceraldehyde 3-phosphate and pyruvate
Step 1 of 1: 1-deoxy-D-xylulose-5-phosphate synthase (EC 2.2.1.7). Genes: dxs (G3T38_08335, A0A6P0HI15)
  D-glyceraldehyde 3-phosphate + pyruvate + H(+) = 1-deoxy-D-xylulose 5-phosphate + CO2 [RHEA:12605]
